A KEGG organism pathway
Organism: Celerinatantimonas diazotrophica (Prokaryotes > Bacteria > other Gammaproteobacteria > Celerinatantimonas)
Derived from the reference map by orthology, which does not show that the pathway is active here.

[Reaction sequence 1]
Step 1: GTP => 2,5-Diamino-6-(5-phospho-D-ribosylamino)pyrimidin-4(3H)-one. GTP + 4 H2O <=> Formate + 2,5-Diamino-6-(5-phospho-D-ribosylamino)pyrimidin-4(3H)-one + 2 Orthophosphate (R00425, EC 3.5.4.25). Catalysed by GTP cyclohydrolase II: ribA (CEDIAZO_03503); 3,4-dihydroxy 2-butanone 4-phosphate synthase / GTP cyclohydrolase II: ribBA (CEDIAZO_02499).
Step 2: 2,5-Diamino-6-(5-phospho-D-ribosylamino)pyrimidin-4(3H)-one => 5-Amino-6-(5'-phosphoribosylamino)uracil. 2,5-Diamino-6-(5-phospho-D-ribosylamino)pyrimidin-4(3H)-one + H2O <=> 5-Amino-6-(5'-phosphoribosylamino)uracil + Ammonia (R03459, EC 3.5.4.26). Catalysed by diaminohydroxyphosphoribosylaminopyrimidine deaminase / 5-amino-6-(5-phosphoribosylamino)uracil reductase: ribD (CEDIAZO_02501).
Step 3: 5-Amino-6-(5'-phosphoribosylamino)uracil => 5-Amino-6-(5'-phospho-D-ribitylamino)uracil. 5-Amino-6-(5'-phospho-D-ribitylamino)uracil + NADP+ <=> 5-Amino-6-(5'-phosphoribosylamino)uracil + NADPH + H+ (R03458, EC 1.1.1.193). Catalysed by diaminohydroxyphosphoribosylaminopyrimidine deaminase / 5-amino-6-(5-phosphoribosylamino)uracil reductase: ribD.
Step 4: 5-Amino-6-(5'-phospho-D-ribitylamino)uracil => 5-Amino-6-(1-D-ribitylamino)uracil. 5-Amino-6-(5'-phospho-D-ribitylamino)uracil + H2O <=> 5-Amino-6-(1-D-ribitylamino)uracil + Orthophosphate (R07280, EC 3.1.3.104). Catalysed by FMN hydrolase / 5-amino-6-(5-phospho-D-ribitylamino)uracil phosphatase: yigB (CEDIAZO_03677).
Step 5: New starting compound: D-Ribulose 5-phosphate => L-3,4-Dihydroxybutan-2-one 4-phosphate. D-Ribulose 5-phosphate <=> L-3,4-Dihydroxybutan-2-one 4-phosphate + Formate (R07281, EC 4.1.99.12). Catalysed by 3,4-dihydroxy 2-butanone 4-phosphate synthase: ribB (CEDIAZO_00450); 3,4-dihydroxy 2-butanone 4-phosphate synthase / GTP cyclohydrolase II: ribBA.
Step 6: 5-Amino-6-(1-D-ribitylamino)uracil + L-3,4-Dihydroxybutan-2-one 4-phosphate => 6,7-Dimethyl-8-(D-ribityl)lumazine. 5-Amino-6-(1-D-ribitylamino)uracil + L-3,4-Dihydroxybutan-2-one 4-phosphate <=> 6,7-Dimethyl-8-(D-ribityl)lumazine + 2 H2O + Orthophosphate (R04457, EC 2.5.1.78). Catalysed by 6,7-dimethyl-8-ribityllumazine synthase: ribE_1 (CEDIAZO_02498).
Step 7: 6,7-Dimethyl-8-(D-ribityl)lumazine => Riboflavin. 2 6,7-Dimethyl-8-(D-ribityl)lumazine <=> Riboflavin + 5-Amino-6-(1-D-ribitylamino)uracil (R00066, EC 2.5.1.9). Catalysed by riboflavin synthase: ribE_2 (CEDIAZO_02500), ribC (CEDIAZO_02927).
Step 8: Riboflavin => FMN. ATP + Riboflavin <=> ADP + FMN (R00549, EC 2.7.1.26). Catalysed by riboflavin kinase / FMN adenylyltransferase: ribF (CEDIAZO_00934).
Step 9: FMN => FAD. ATP + FMN <=> Diphosphate + FAD (R00161, EC 2.7.7.2). Catalysed by riboflavin kinase / FMN adenylyltransferase: ribF.

[Reaction sequence 2 (genes listed for only part of it)]
Step 1: GTP => 2,5-Diamino-6-(5-phospho-D-ribosylamino)pyrimidin-4(3H)-one. Reaction R00425 (ribA, ribBA), as in step 1 of reaction sequence 1.
Step 2: 2,5-Diamino-6-(5-phospho-D-ribosylamino)pyrimidin-4(3H)-one => 2,5-Diamino-6-(5-phospho-D-ribitylamino)pyrimidin-4(3H)-one. 2,5-Diamino-6-(5-phospho-D-ribosylamino)pyrimidin-4(3H)-one + NADH + H+ <=> 2,5-Diamino-6-(5-phospho-D-ribitylamino)pyrimidin-4(3H)-one + NAD+ (R09375, EC 1.1.1.302). Catalysed by 2,5-diamino-6-(ribosylamino)-4(3H)-pyrimidinone 5'-phosphate reductase: CEDIAZO_01090. Alternatively: 2,5-Diamino-6-(5-phospho-D-ribosylamino)pyrimidin-4(3H)-one + NADPH + H+ <=> 2,5-Diamino-6-(5-phospho-D-ribitylamino)pyrimidin-4(3H)-one + NADP+ (R09376, EC 1.1.1.302). Catalysed by 2,5-diamino-6-(ribosylamino)-4(3H)-pyrimidinone 5'-phosphate reductase: CEDIAZO_01090.
Step 3: 2,5-Diamino-6-(5-phospho-D-ribitylamino)pyrimidin-4(3H)-one => 5-Amino-6-(5'-phospho-D-ribitylamino)uracil. Reaction R09377. No gene is listed for this step.
Step 4: 5-Amino-6-(5'-phospho-D-ribitylamino)uracil => 5-Amino-6-(1-D-ribitylamino)uracil. Reaction R07280 (yigB), as in step 4 of reaction sequence 1.
Step 5: New starting compound: D-Ribulose 5-phosphate => L-3,4-Dihydroxybutan-2-one 4-phosphate. Reaction R07281 (ribB, ribBA), as in step 5 of reaction sequence 1.
Step 6: 5-Amino-6-(1-D-ribitylamino)uracil + L-3,4-Dihydroxybutan-2-one 4-phosphate => 6,7-Dimethyl-8-(D-ribityl)lumazine. Reaction R04457 (ribE_1), as in step 6 of reaction sequence 1.
Step 7: 6,7-Dimethyl-8-(D-ribityl)lumazine => Riboflavin. Reaction R00066 (ribE_2, ribC), as in step 7 of reaction sequence 1.
Step 8: Riboflavin => FMN. Reaction R00549 (ribF), as in step 8 of reaction sequence 1.
Step 9: FMN => FAD. Reaction R00161 (ribF), as in step 9 of reaction sequence 1.

[Further reactions]
* FMN => Riboflavin. FMN + H2O <=> Riboflavin + Orthophosphate (R00548, EC 3.1.3.102, 3.1.3.2). Catalysed by 4-phytase / acid phosphatase: agp (CEDIAZO_01004); FMN hydrolase / 5-amino-6-(5-phospho-D-ribitylamino)uracil phosphatase: yigB.
* Riboflavin => Reduced riboflavin. Reduced riboflavin + NADP+ <=> Riboflavin + NADPH + H+ (R05707, EC 1.5.1.41). Catalysed by NAD(P)H-flavin reductase: fre (CEDIAZO_03688).
* FMN => Reduced FMN. Reduced FMN + NAD+ <=> FMN + NADH + H+ (R05705, EC 1.5.1.39, 1.5.1.41). Catalysed by NAD(P)H-flavin reductase: fre; FMN reductase [NAD(P)H]: nfrA2 (CEDIAZO_02661).
* Dimethylallyl phosphate + Reduced FMN => Prenylated FMNH2. Dimethylallyl phosphate + Reduced FMN <=> Prenylated FMNH2 + Orthophosphate (R11225, EC 2.5.1.129). Catalysed by flavin prenyltransferase: ecdB (CEDIAZO_00539), ubiX (CEDIAZO_01640).
* FMN => Reduced FMN. Reduced FMN + NADP+ <=> FMN + NADPH + H+ (R05706, EC 1.5.1.38, 1.5.1.39). Catalysed by FMN reductase (NADPH): nfsA (CEDIAZO_03336); FMN reductase [NAD(P)H]: nfrA2.
* Riboflavin => Reduced riboflavin. Reduced riboflavin + NAD+ <=> Riboflavin + NADH + H+ (R09750, EC 1.5.1.41). Catalysed by NAD(P)H-flavin reductase: fre.
* Dimethylallyl diphosphate => Dimethylallyl phosphate. Dimethylallyl diphosphate + H2O <=> Dimethylallyl phosphate + Orthophosphate (R12896, EC 3.6.1.-). Catalysed by ADP-ribose diphosphatase: nudF_1 (CEDIAZO_00462), nudF_3 (CEDIAZO_03071).
* Prenol => Dimethylallyl phosphate. Prenol + ATP <=> Dimethylallyl phosphate + ADP (R12897, EC 2.7.1.-). Catalysed by hydroxyethylthiazole kinase: thiM (CEDIAZO_00411).

The pathway described above: Riboflavin metabolism - Celerinatantimonas diazotrophica
KEGG pathway cdiz00740
Class: Metabolism > Metabolism of cofactors and vitamins

[Modules complete in this genome]
* Riboflavin biosynthesis, plants and bacteria, GTP => riboflavin/FMN/FAD (M00125)
